Organism: Candidatus Accumulibacter cognatus. Proteins placed by automatic annotation (unreviewed entries).

Member: D-alanine--D-alanine ligase (EC 6.3.2.4). Genes: ddl (AW06_000524, A0A080MA77)
  2 D-alanine + ATP = D-alanyl-D-alanine + ADP + phosphate + H(+) [RHEA:11224]
Member: UDP-N-acetylmuramate dehydrogenase (EC 1.3.1.98). Genes: murB_2 (AW06_003349, A0A080MEH4)
  UDP-N-acetyl-alpha-D-muramate + NADP(+) = UDP-N-acetyl-3-O-(1-carboxyvinyl)-alpha-D-glucosamine + NADPH + H(+) [RHEA:12248]
Member: glutamate racemase (EC 5.1.1.3). Genes: murI (AW06_001331, A0A080M8H5)
  L-glutamate = D-glutamate [RHEA:12813]
Member: UDP-N-acetylmuramoyl-L-alanine--D-glutamate ligase (EC 6.3.2.9). Genes: murD (AW06_000520, A0A080MKU5)
  UDP-N-acetyl-alpha-D-muramoyl-L-alanine + D-glutamate + ATP = UDP-N-acetyl-alpha-D-muramoyl-L-alanyl-D-glutamate + ADP + phosphate + H(+) [RHEA:16429]
Member: UDP-N-acetylglucosamine 1-carboxyvinyltransferase (EC 2.5.1.7). Genes: murA (AW06_000107, A0A080MLF8)
  phosphoenolpyruvate + UDP-N-acetyl-alpha-D-glucosamine = UDP-N-acetyl-3-O-(1-carboxyvinyl)-alpha-D-glucosamine + phosphate [RHEA:18681]
Member: UDP-N-acetylmuramate--L-alanine ligase (EC 6.3.2.8). Genes: murC (AW06_000523, A0A080MA20)
  UDP-N-acetyl-alpha-D-muramate + L-alanine + ATP = UDP-N-acetyl-alpha-D-muramoyl-L-alanine + ADP + phosphate + H(+) [RHEA:23372]
Member: UDP-N-acetylmuramoyl-L-alanyl-D-glutamate--2,6-diaminopimelate ligase (EC 6.3.2.13). Genes: murE (AW06_000517, A0A080MAZ4)
  UDP-N-acetyl-alpha-D-muramoyl-L-alanyl-D-glutamate + meso-2,6-diaminopimelate + ATP = UDP-N-acetyl-alpha-D-muramoyl-L-alanyl-gamma-D-glutamyl-meso-2,6-diaminopimelate + ADP + phosphate + H(+) [RHEA:23676]
Member: peptidoglycan glycosyltransferase (EC 2.4.99.28). Genes: mrcA_2 (AW06_003990, A0A080M174), mrcA_1 (AW06_003640, A0A080M1X5), ponA (AW06_002164, A0A080M618), pbpG_1 (AW06_001533, A0A080M7N3), mrdB (AW06_000624, A0A080MC85), ftsW (AW06_000521, A0A080MCF4)
  [GlcNAc-(1->4)-Mur2Ac(oyl-L-Ala-gamma-D-Glu-L-Lys-D-Ala-D-Ala)](n)-di-trans,octa-cis-undecaprenyl diphosphate + beta-D-GlcNAc-(1->4)-Mur2Ac(oyl-L-Ala-gamma-D-Glu-L-Lys-D-Ala-D-Ala)-di-trans,octa-cis-undecaprenyl diphosphate = [GlcNAc-(1->4)-Mur2Ac(oyl-L-Ala-gamma-D-Glu-L-Lys-D-Ala-D-Ala)](n+1)-di-trans,octa-cis-undecaprenyl diphosphate + di-trans,octa-cis-undecaprenyl diphosphate + H(+) [RHEA:23708]
Member: UDP-N-acetylmuramoyl-tripeptide--D-alanyl-D-alanine ligase (EC 6.3.2.10). Genes: murF (AW06_000518, A0A080MA15)
  D-alanyl-D-alanine + UDP-N-acetyl-alpha-D-muramoyl-L-alanyl-gamma-D-glutamyl-meso-2,6-diaminopimelate + ATP = UDP-N-acetyl-alpha-D-muramoyl-L-alanyl-gamma-D-glutamyl-meso-2,6-diaminopimeloyl-D-alanyl-D-alanine + ADP + phosphate + H(+) [RHEA:28374]
Member: phospho-N-acetylmuramoyl-pentapeptide-transferase (EC 2.7.8.13). Genes: mraY (AW06_000519, A0A080MA74)
  UDP-N-acetyl-alpha-D-muramoyl-L-alanyl-gamma-D-glutamyl-meso-2,6-diaminopimeloyl-D-alanyl-D-alanine + di-trans,octa-cis-undecaprenyl phosphate = di-trans,octa-cis-undecaprenyl diphospho-N-acetyl-alpha-D-muramoyl-L-alanyl-D-glutamyl-meso-2,6-diaminopimeloyl-D-alanyl-D-alanine + UMP [RHEA:28386]
Member: undecaprenyldiphospho-muramoylpentapeptide beta-N-acetylglucosaminyltransferase (EC 2.4.1.227). Genes: murG (AW06_000522, A0A080MB01)
  di-trans,octa-cis-undecaprenyl diphospho-N-acetyl-alpha-D-muramoyl-L-alanyl-D-glutamyl-meso-2,6-diaminopimeloyl-D-alanyl-D-alanine + UDP-N-acetyl-alpha-D-glucosamine = di-trans,octa-cis-undecaprenyl diphospho-[N-acetyl-alpha-D-glucosaminyl-(1->4)]-N-acetyl-alpha-D-muramoyl-L-alanyl-D-glutamyl-meso-2,6-diaminopimeloyl-D-alanyl-D-alanine + UDP + H(+) [RHEA:31227]
Other members. Genes: AW06_002318 (A0A080M7X0), dacC (AW06_000627, A0A080M9Z6), AW06_000511 (A0A080MCE6), penA (AW06_000516, A0A080MCE8), murJ (AW06_001720, A0A080MIW0), spoVD (AW06_000623, A0A080MKQ6)

Pathway: peptidoglycan biosynthesis (cell wall biogenesis) in Candidatus Accumulibacter cognatus.
